One subsystem of EMBL GEMs Marinitoga hydrogenitolerans DSM 16785, a genome-scale metabolic model of Marinitoga hydrogenitolerans DSM 16785: 68 reactions and 21 genes.
The model file names no subsystems; reactions are grouped by the subsystem or pathway that their identifiers have in BiGG, VMH, KEGG or MetaCyc, so a group may be only a fragment of its pathway.

1. 1,2 diacylglycerol transport via flipping (periplasm to cytoplasm, n-C12:0)
   1,2-Diacyl-sn-glycerol (didodecanoyl, n-C12:0) [periplasm] -> 1,2-Diacyl-sn-glycerol (didodecanoyl, n-C12:0) [cytosol]

2. 1,2 diacylglycerol transport via flipping (periplasm to cytoplasm, n-C14:0)
   1,2-Diacyl-sn-glycerol (ditetradecanoyl, n-C14:0) [periplasm] -> 1,2-Diacyl-sn-glycerol (ditetradecanoyl, n-C14:0) [cytosol]

3. 1,2 diacylglycerol transport via flipping (periplasm to cytoplasm, n-C16:0)
   1,2-Diacyl-sn-glycerol (dihexadecanoyl, n-C16:0) [periplasm] -> 1,2-Diacyl-sn-glycerol (dihexadecanoyl, n-C16:0) [cytosol]

4. 1,2 diacylglycerol transport via flipping (periplasm to cytoplasm, n-C16:1)
   1,2-Diacyl-sn-glycerol (dihexadec-9-enoyl, n-C16:1) [periplasm] -> 1,2-Diacyl-sn-glycerol (dihexadec-9-enoyl, n-C16:1) [cytosol]

5. 1,2 diacylglycerol transport via flipping (periplasm to cytoplasm, n-C18:0)
   1,2-Diacyl-sn-glycerol (dioctadecanoyl, n-C18:0) [periplasm] -> 1,2-Diacyl-sn-glycerol (dioctadecanoyl, n-C18:0) [cytosol]

6. 1,2 diacylglycerol transport via flipping (periplasm to cytoplasm, n-C18:1)
   1,2-Diacyl-sn-glycerol (dioctadec-11-enoyl, n-C18:1) [periplasm] -> 1,2-Diacyl-sn-glycerol (dioctadec-11-enoyl, n-C18:1) [cytosol]

7. 1,4-alpha-D-glucan transport via ABC system (periplasm)
   ATP [cytosol] + H2O [cytosol] + 1,4-alpha-D-glucan [periplasm] -> 1,4-alpha-D-glucan [cytosol] + ADP [cytosol] + H+ [cytosol] + Phosphate [cytosol]

8. 2-Acyl-sn-glycero-3-phosphatidate (n-C12:0) transporter via facilitated diffusion (periplasm)
   2-dodecanoyl-sn-glycerol 3-phosphate [periplasm] -> 2-dodecanoyl-sn-glycerol 3-phosphate [cytosol]

9. 2-Acyl-sn-glycero-3-phosphatidate (n-C14:0) transporter via facilitated diffusion (periplasm)
   2-tetradecanoyl-sn-glycerol 3-phosphate [periplasm] -> 2-tetradecanoyl-sn-glycerol 3-phosphate [cytosol]

10. 2-Acyl-sn-glycero-3-phosphatidate (n-C16:1) transporter via facilitated diffusion (periplasm)
   2-hexadec-9-enoyl-sn-glycerol 3-phosphate [periplasm] -> 2-hexadec-9-enoyl-sn-glycerol 3-phosphate [cytosol]

11. 2-Acyl-sn-glycero-3-phosphoethanolamine (n-C12:0) transporter via facilitated diffusion (periplasm)
   2-Acyl-sn-glycero-3-phosphoethanolamine (n-C12:0) [periplasm] -> 2-Acyl-sn-glycero-3-phosphoethanolamine (n-C12:0) [cytosol]

12. 2-Acyl-sn-glycero-3-phosphoethanolamine (n-C14:0) transporter via facilitated diffusion (periplasm)
   2-Acyl-sn-glycero-3-phosphoethanolamine (n-C14:0) [periplasm] -> 2-Acyl-sn-glycero-3-phosphoethanolamine (n-C14:0) [cytosol]

13. 2-Acyl-sn-glycero-3-phosphoethanolamine (n-C14:1) transporter via facilitated diffusion (periplasm)
   2-Acyl-sn-glycero-3-phosphoethanolamine (n-C14:1) [periplasm] -> 2-Acyl-sn-glycero-3-phosphoethanolamine (n-C14:1) [cytosol]

14. 2-Acyl-sn-glycero-3-phosphoethanolamine (n-C16:0) transporter via facilitated diffusion (periplasm)
   2-Acyl-sn-glycero-3-phosphoethanolamine (n-C16:0) [periplasm] -> 2-Acyl-sn-glycero-3-phosphoethanolamine (n-C16:0) [cytosol]

15. 2-Acyl-sn-glycero-3-phosphoethanolamine (n-C18:0) transporter via facilitated diffusion (periplasm)
   2-Acyl-sn-glycero-3-phosphoethanolamine (n-C18:0) [periplasm] -> 2-Acyl-sn-glycero-3-phosphoethanolamine (n-C18:0) [cytosol]

16. 2-Acyl-sn-glycero-3-phosphoethanolamine (n-C18:1) transporter via facilitated diffusion (periplasm)
   2-Acyl-sn-glycero-3-phosphoethanolamine (n-C18:1) [periplasm] -> 2-Acyl-sn-glycero-3-phosphoethanolamine (n-C18:1) [cytosol]

17. 2-Acyl-sn-glycero-3-phosphoglycerol (n-C16:1) transporter via facilitated diffusion (periplasm)
   2-Acyl-sn-glycero-3-phosphoglycerol (n-C16:1) [periplasm] -> 2-Acyl-sn-glycero-3-phosphoglycerol (n-C16:1) [cytosol]

18. 2-Acyl-sn-glycero-3-phosphoglycerol (n-C18:0) transporter via facilitated diffusion (periplasm)
   2-Acyl-sn-glycero-3-phosphoglycerol (n-C18:0) [periplasm] -> 2-Acyl-sn-glycero-3-phosphoglycerol (n-C18:0) [cytosol]

19. 2-Acyl-sn-glycero-3-phosphoglycerol (n-C18:1) transporter via facilitated diffusion (periplasm)
   2-Acyl-sn-glycero-3-phosphoglycerol (n-C18:1) [periplasm] -> 2-Acyl-sn-glycero-3-phosphoglycerol (n-C18:1) [cytosol]

20. Na+/Isovalerate symport (periplasm)
   Sodium [periplasm] + 3-Methylbutanoic acid [periplasm] -> Sodium [cytosol] + 3-Methylbutanoic acid [cytosol]

21. 3OXOADPt LPAREN pp RPAREN
   H+ [periplasm] + 3-Oxoadipate [periplasm] <-> H+ [cytosol] + 3-Oxoadipate [cytosol]

22. Adenine transport via proton symport (reversible) (periplasm)
   Adenine [periplasm] + H+ [periplasm] <-> Adenine [cytosol] + H+ [cytosol]
   Genes: WP_072863784.1

23. Arginine/ornithine antiporter (periplasm)
   Ornithine [cytosol] + L-Arginine [periplasm] <-> L-Arginine [cytosol] + Ornithine [periplasm]
   Genes: WP_072862278.1

24. Putrescine/ornithine antiporter (periplasm)
   Ornithine [cytosol] + Putrescine [periplasm] <-> Putrescine [cytosol] + Ornithine [periplasm]

25. Cytosine transport in via proton symport (periplasm)
   Cytosine [periplasm] + H+ [periplasm] -> Cytosine [cytosol] + H+ [cytosol]
   Genes: WP_072863611.1

26. D-alanine transport in via proton symport (periplasm)
   D-Alanine [periplasm] + H+ [periplasm] -> D-Alanine [cytosol] + H+ [cytosol]

27. D-arabinose transport via proton antiport (periplasm)
   H+ [periplasm] + D Arabinose [cytosol] -> H+ [cytosol] + D Arabinose [periplasm]
   Genes: WP_084670701.1

28. Iron (III) transport via ABC system (GTP) (periplasm)
   GTP [cytosol] + H2O [cytosol] + Fe3+ [periplasm] -> Fe3+ [cytosol] + GDP [cytosol] + H+ [cytosol] + Phosphate [cytosol]
   Genes: WP_072865551.1

29. D-glucose transport via ABC system (periplasm), EC 3.6.3.17
   ATP [cytosol] + H2O [cytosol] + D-Glucose [periplasm] -> ADP [cytosol] + D-Glucose [cytosol] + H+ [cytosol] + Phosphate [cytosol]
   Genes: WP_072862466.1 and WP_072862468.1 and WP_072862642.1 and WP_072865117.1

30. Glycerol transport via channel (periplasm)
   Glycerol [cytosol] <-> Glycerol [periplasm]
   Genes: none (spontaneous)

31. H2O transport via diffusion (periplasm)
   H2O [periplasm] <-> H2O [cytosol]
   Genes: none (spontaneous)

32. Hexanoate transport via proton symport, reversible (periplasm)
   H+ [periplasm] + Hexanoate (n-C6:0) [periplasm] <-> H+ [cytosol] + Hexanoate (n-C6:0) [cytosol]

33. L-isoleucine transport via ABC system (periplasm)
   ATP [cytosol] + H2O [cytosol] + L-Isoleucine [periplasm] -> ADP [cytosol] + H+ [cytosol] + L-Isoleucine [cytosol] + Phosphate [cytosol]
   Genes: WP_072864838.1 and WP_072864840.1 and WP_072864842.1 and WP_072864843.1 and WP_084670739.1

34. Indole transport via proton symport, reversible (periplasm)
   H+ [periplasm] + Indole [periplasm] <-> H+ [cytosol] + Indole [cytosol]

35. L-leucine transport via ABC system (periplasm)
   ATP [cytosol] + H2O [cytosol] + L-Leucine [periplasm] -> ADP [cytosol] + H+ [cytosol] + L-Leucine [cytosol] + Phosphate [cytosol]
   Genes: WP_072864838.1 and WP_072864840.1 and WP_072864842.1 and WP_072864843.1 and WP_084670739.1

36. Phosphatidate transport via ABC system (n-C12:0, periplasm)
   ATP [cytosol] + H2O [cytosol] + 1,2-didodecanoyl-sn-glycerol 3-phosphate [cytosol] -> ADP [cytosol] + H+ [cytosol] + Phosphate [cytosol] + 1,2-didodecanoyl-sn-glycerol 3-phosphate [periplasm]
   Genes: WP_072862355.1 or WP_072865895.1

37. Phosphatidate transport via ABC system (n-C14:0, periplasm)
   ATP [cytosol] + H2O [cytosol] + 1,2-ditetradecanoyl-sn-glycerol 3-phosphate [cytosol] -> ADP [cytosol] + H+ [cytosol] + Phosphate [cytosol] + 1,2-ditetradecanoyl-sn-glycerol 3-phosphate [periplasm]
   Genes: WP_072862355.1 or WP_072865895.1

38. Phosphatidate transport via ABC system (n-C16:0, periplasm)
   ATP [cytosol] + H2O [cytosol] + 1,2-dihexadecanoyl-sn-glycerol 3-phosphate [cytosol] -> ADP [cytosol] + H+ [cytosol] + Phosphate [cytosol] + 1,2-dihexadecanoyl-sn-glycerol 3-phosphate [periplasm]
   Genes: WP_072862355.1 or WP_072865895.1

39. Phosphatidate transport via ABC system (n-C16:1, periplasm)
   ATP [cytosol] + H2O [cytosol] + 1,2-dihexadec-9-enoyl-sn-glycerol 3-phosphate [cytosol] -> ADP [cytosol] + H+ [cytosol] + Phosphate [cytosol] + 1,2-dihexadec-9-enoyl-sn-glycerol 3-phosphate [periplasm]
   Genes: WP_072862355.1 or WP_072865895.1

40. Phosphatidate transport via ABC system (n-C18:0, periplasm)
   ATP [cytosol] + H2O [cytosol] + 1,2-dioctadecanoyl-sn-glycerol 3-phosphate [cytosol] -> ADP [cytosol] + H+ [cytosol] + Phosphate [cytosol] + 1,2-dioctadecanoyl-sn-glycerol 3-phosphate [periplasm]
   Genes: WP_072862355.1 or WP_072865895.1

41. Phosphatidate transport via ABC system (n-C18:1, periplasm)
   ATP [cytosol] + H2O [cytosol] + 1,2-dioctadec-11-enoyl-sn-glycerol 3-phosphate [cytosol] -> ADP [cytosol] + H+ [cytosol] + Phosphate [cytosol] + 1,2-dioctadec-11-enoyl-sn-glycerol 3-phosphate [periplasm]
   Genes: WP_072862355.1 or WP_072865895.1

42. Phosphatidylethanolamine transport via ABC system (n-C12:0, periplasm)
   ATP [cytosol] + H2O [cytosol] + Phosphatidylethanolamine (didodecanoyl, n-C12:0) [cytosol] -> ADP [cytosol] + H+ [cytosol] + Phosphate [cytosol] + Phosphatidylethanolamine (didodecanoyl, n-C12:0) [periplasm]
   Genes: WP_072862355.1 or WP_072865895.1 or WP_084670742.1

43. Phosphatidylethanolamine transport via ABC system (n-C14:0, periplasm)
   ATP [cytosol] + H2O [cytosol] + Phosphatidylethanolamine (ditetradecanoyl, n-C14:0) [cytosol] -> ADP [cytosol] + H+ [cytosol] + Phosphate [cytosol] + Phosphatidylethanolamine (ditetradecanoyl, n-C14:0) [periplasm]
   Genes: WP_072862355.1 or WP_072865895.1

44. Phosphatidylethanolamine transport via ABC system (n-C14:1, periplasm)
   ATP [cytosol] + H2O [cytosol] + Phosphatidylethanolamine (ditetradec-7-enoyl, n-C14:1) [cytosol] -> ADP [cytosol] + H+ [cytosol] + Phosphate [cytosol] + Phosphatidylethanolamine (ditetradec-7-enoyl, n-C14:1) [periplasm]
   Genes: WP_072862355.1 or WP_072865895.1

45. Phosphatidylethanolamine transport via ABC system (n-C16:0, periplasm)
   ATP [cytosol] + H2O [cytosol] + Phosphatidylethanolamine (dihexadecanoyl, n-C16:0) [cytosol] -> ADP [cytosol] + H+ [cytosol] + Phosphate [cytosol] + Phosphatidylethanolamine (dihexadecanoyl, n-C16:0) [periplasm]
   Genes: WP_072862355.1 or WP_072865895.1 or WP_084670742.1

46. Phosphatidylethanolamine transport via ABC system (n-C18:0, periplasm)
   ATP [cytosol] + H2O [cytosol] + Phosphatidylethanolamine (dioctadecanoyl, n-C18:0) [cytosol] -> ADP [cytosol] + H+ [cytosol] + Phosphate [cytosol] + Phosphatidylethanolamine (dioctadecanoyl, n-C18:0) [periplasm]
   Genes: WP_072862355.1 or WP_072865895.1 or WP_084670742.1

47. Phosphatidylethanolamine transport via ABC system (n-C18:1, periplasm)
   ATP [cytosol] + H2O [cytosol] + Phosphatidylethanolamine (dioctadec-11-enoyl, n-C18:1) [cytosol] -> ADP [cytosol] + H+ [cytosol] + Phosphate [cytosol] + Phosphatidylethanolamine (dioctadec-11-enoyl, n-C18:1) [periplasm]
   Genes: WP_072862355.1 or WP_072865895.1 or WP_084670742.1

48. Phosphatidylglycerol transport via ABC system (n-C12:0, periplasm)
   ATP [cytosol] + H2O [cytosol] + Phosphatidylglycerol (didodecanoyl, n-C12:0) [cytosol] -> ADP [cytosol] + H+ [cytosol] + Phosphate [cytosol] + Phosphatidylglycerol (didodecanoyl, n-C12:0) [periplasm]
   Genes: WP_072862355.1 or WP_072865895.1

49. Phosphatidylglycerol transport via ABC system (n-C14:0, periplasm)
   ATP [cytosol] + H2O [cytosol] + Phosphatidylglycerol (ditetradecanoyl, n-C14:0) [cytosol] -> ADP [cytosol] + H+ [cytosol] + Phosphate [cytosol] + Phosphatidylglycerol (ditetradecanoyl, n-C14:0) [periplasm]
   Genes: WP_072862355.1 or WP_072865895.1

50. Phosphatidylglycerol transport via ABC system (n-C16:0, periplasm)
   ATP [cytosol] + H2O [cytosol] + Phosphatidylglycerol (dihexadecanoyl, n-C16:0) [cytosol] -> ADP [cytosol] + H+ [cytosol] + Phosphate [cytosol] + Phosphatidylglycerol (dihexadecanoyl, n-C16:0) [periplasm]
   Genes: WP_072862355.1 or WP_072865895.1

51. Phosphatidylglycerol transport via ABC system (n-C16:1, periplasm)
   ATP [cytosol] + H2O [cytosol] + Phosphatidylglycerol (dihexadec-9-enoyl, n-C16:1) [cytosol] -> ADP [cytosol] + H+ [cytosol] + Phosphate [cytosol] + Phosphatidylglycerol (dihexadec-9-enoyl, n-C16:1) [periplasm]
   Genes: WP_072862355.1 or WP_072865895.1

52. Phosphatidylglycerol transport via ABC system (n-C18:0, periplasm)
   ATP [cytosol] + H2O [cytosol] + Phosphatidylglycerol (dioctadecanoyl, n-C18:0) [cytosol] -> ADP [cytosol] + H+ [cytosol] + Phosphate [cytosol] + Phosphatidylglycerol (dioctadecanoyl, n-C18:0) [periplasm]
   Genes: WP_072862355.1 or WP_072865895.1

53. Phosphatidylglycerol transport via ABC system (n-C18:1, periplasm)
   ATP [cytosol] + H2O [cytosol] + Phosphatidylglycerol (dioctadec-11-enoyl, n-C18:1) [cytosol] -> ADP [cytosol] + H+ [cytosol] + Phosphate [cytosol] + Phosphatidylglycerol (dioctadec-11-enoyl, n-C18:1) [periplasm]
   Genes: WP_072862355.1 or WP_072865895.1

54. Phosphatidylglycerophosphate transport via ABC system (n-C12:0, periplasm)
   ATP [cytosol] + H2O [cytosol] + Phosphatidylglycerophosphate (didodecanoyl, n-C12:0) [cytosol] -> ADP [cytosol] + H+ [cytosol] + Phosphate [cytosol] + Phosphatidylglycerophosphate (didodecanoyl, n-C12:0) [periplasm]
   Genes: WP_072862355.1 or WP_072865895.1 or WP_084670742.1

55. Phosphatidylglycerophosphate transport via ABC system (n-C14:0, periplasm)
   ATP [cytosol] + H2O [cytosol] + Phosphatidylglycerophosphate (ditetradecanoyl, n-C14:0) [cytosol] -> ADP [cytosol] + H+ [cytosol] + Phosphate [cytosol] + Phosphatidylglycerophosphate (ditetradecanoyl, n-C14:0) [periplasm]
   Genes: WP_072862355.1 or WP_072865895.1

56. Phosphatidylglycerophosphate transport via ABC system (n-C16:0, periplasm)
   ATP [cytosol] + H2O [cytosol] + Phosphatidylglycerophosphate (dihexadecanoyl, n-C16:0) [cytosol] -> ADP [cytosol] + H+ [cytosol] + Phosphate [cytosol] + Phosphatidylglycerophosphate (dihexadecanoyl, n-C16:0) [periplasm]
   Genes: WP_072862355.1 or WP_072865895.1 or WP_084670742.1

57. Phosphatidylglycerophosphate transport via ABC system (n-C16:1, periplasm)
   ATP [cytosol] + H2O [cytosol] + Phosphatidylglycerophosphate (dihexadec-9-enoyl, n-C16:1) [cytosol] -> ADP [cytosol] + H+ [cytosol] + Phosphate [cytosol] + Phosphatidylglycerophosphate (dihexadec-9-enoyl, n-C16:1) [periplasm]
   Genes: WP_072862355.1 or WP_072865895.1 or WP_084670742.1

58. Phosphatidylglycerophosphate transport via ABC system (n-C18:0, periplasm)
   ATP [cytosol] + H2O [cytosol] + Phosphatidylglycerophosphate (dioctadecanoyl, n-C18:0) [cytosol] -> ADP [cytosol] + H+ [cytosol] + Phosphate [cytosol] + Phosphatidylglycerophosphate (dioctadecanoyl, n-C18:0) [periplasm]
   Genes: WP_072862355.1 or WP_072865895.1 or WP_084670742.1

59. Phosphatidylglycerophosphate transport via ABC system (n-C18:1, periplasm)
   ATP [cytosol] + H2O [cytosol] + Phosphatidylglycerophosphate (dioctadec-11-enoyl, n-C18:1) [cytosol] -> ADP [cytosol] + H+ [cytosol] + Phosphate [cytosol] + Phosphatidylglycerophosphate (dioctadec-11-enoyl, n-C18:1) [periplasm]
   Genes: WP_072862355.1 or WP_072865895.1 or WP_084670742.1

60. Inorganic diphosphatase (one proton translocation) (periplasm), EC 3.6.1.1
   H2O [cytosol] + Diphosphate [cytosol] -> 2 Phosphate [cytosol] + H+ [periplasm]
   Genes: WP_072863195.1

61. Propanal transport via channel (periplasm)
   Propanal [cytosol] <-> Propanal [periplasm]

62. Putrescine transport via ABC system (periplasm), EC 3.6.3.31
   ATP [cytosol] + H2O [cytosol] + Putrescine [periplasm] -> ADP [cytosol] + H+ [cytosol] + Phosphate [cytosol] + Putrescine [cytosol]
   Genes: WP_072864719.1

63. Tartrate/succinate antiporter (periplasm)
   Succinate [cytosol] + L-tartrate [periplasm] <-> L-tartrate [cytosol] + Succinate [periplasm]

64. L-valine transport via ABC system (periplasm)
   ATP [cytosol] + H2O [cytosol] + L-Valine [periplasm] -> ADP [cytosol] + H+ [cytosol] + Phosphate [cytosol] + L-Valine [cytosol]
   Genes: WP_072864838.1 and WP_072864840.1 and WP_072864842.1 and WP_072864843.1 and WP_084670739.1

65. L-cysteine uptake via ABC system (periplasm), EC 3.6.3.21
   ATP [cytosol] + H2O [cytosol] + L-Cysteine [periplasm] -> ADP [cytosol] + L-Cysteine [cytosol] + H+ [cytosol] + Phosphate [cytosol]

66. L-cysteine export via facilitated transport
   L-Cysteine [cytosol] -> L-Cysteine [periplasm]
   Genes: WP_072862440.1

67. Glutathione export via ABC system (cytoplasm to periplasm)
   ATP [cytosol] + Reduced glutathione [cytosol] + H2O [cytosol] -> ADP [cytosol] + H+ [cytosol] + Phosphate [cytosol] + Reduced glutathione [periplasm]
   Genes: WP_072864895.1

68. Reduced glutathione via ABC system (periplasm)
   ATP [cytosol] + H2O [cytosol] + Reduced glutathione [periplasm] -> ADP [cytosol] + Reduced glutathione [cytosol] + H+ [cytosol] + Phosphate [cytosol]

Subsystem: Transport, Inner Membrane